Dimethylallyl diphosphate biosynthesis in Cristinia sonorae

Class: Isoprenoid biosynthesis. Proteins placed by automatic annotation (unreviewed entries).

Sub-pathway: dimethylallyl diphosphate from isopentenyl diphosphate
Step 1 of 1: isopentenyl-diphosphate Delta-isomerase (EC 5.3.3.2). Genes: BXZ70DRAFT_1023340 (A0A8K0XPU5)
  isopentenyl diphosphate = dimethylallyl diphosphate [RHEA:23284]
